Hydrogen sulfide biosynthesis in Asanoa hainanensis

Class: Sulfur metabolism. Proteins placed by automatic annotation (unreviewed entries).

Sub-pathway: sulfite from sulfate
Step 1 of 3: sulfate adenylyltransferase (EC 2.7.7.4). Genes: cysN (SAMN05421812_103669, A0A239KNM2)
  sulfate + ATP + H(+) = adenosine 5'-phosphosulfate + diphosphate [RHEA:18133]
Step 2 of 3: adenylyl-sulfate kinase (EC 2.7.1.25). Genes: cysC (SAMN05421812_102243, A0A239I6F6)
  adenosine 5'-phosphosulfate + ATP = 3'-phosphoadenylyl sulfate + ADP + H(+) [RHEA:24152]
